cuticular wax biosynthesis

Organism: Trifolium pratense
Source: RedcloverCyc enzyme list, placed on PMN pathways by enzyme name (computationally predicted pathway/genome database)

Reaction steps:
1. a very-long-chain fatty acyl-CoA + NADPH + H+ => a very-long-chain fatty aldehyde + coenzyme A + NADP+ (EC 1.2.1; RXN-1021)
   no enzyme is linked to this step in the database
2. a very-long-chain fatty aldehyde => an alkane + carbon monoxide (EC 4.1.99.5; RXN-1025)
   enzyme: fatty aldehyde decarbonylase, encoded by TP57577_TGAC_V2_GENE594, TP57577_TGAC_V2_GENE40302, TP57577_TGAC_V2_GENE17384, TP57577_TGAC_V2_GENE828, TP57577_TGAC_V2_GENE25196, TP57577_TGAC_V2_GENE25197, TP57577_TGAC_V2_GENE25199, TP57577_TGAC_V2_GENE40674, TP57577_TGAC_V2_GENE5352, TP57577_TGAC_V2_GENE14368, TP57577_TGAC_V2_GENE14372, TP57577_TGAC_V2_GENE14381, TP57577_TGAC_V2_GENE14385, TP57577_TGAC_V2_GENE9321, TP57577_TGAC_V2_GENE14493, TP57577_TGAC_V2_GENE9315, TP57577_TGAC_V2_GENE35395, TP57577_TGAC_V2_GENE20843
3. an alkane => a secondary alcohol (RXN-1022)
   enzyme: midchain alkane hydroxylase, encoded by TP57577_TGAC_V2_GENE33288, TP57577_TGAC_V2_GENE30232, TP57577_TGAC_V2_GENE22793, TP57577_TGAC_V2_GENE39505, TP57577_TGAC_V2_GENE19647, TP57577_TGAC_V2_GENE29771, TP57577_TGAC_V2_GENE39700, TP57577_TGAC_V2_GENE15207, TP57577_TGAC_V2_GENE33252, TP57577_TGAC_V2_GENE32530, TP57577_TGAC_V2_GENE32524, TP57577_TGAC_V2_GENE32553, TP57577_TGAC_V2_GENE35771, TP57577_TGAC_V2_GENE39713, TP57577_TGAC_V2_GENE8229, TP57577_TGAC_V2_GENE8337, TP57577_TGAC_V2_GENE8230, TP57577_TGAC_V2_GENE8231, TP57577_TGAC_V2_GENE8232, TP57577_TGAC_V2_GENE8235, TP57577_TGAC_V2_GENE8236, TP57577_TGAC_V2_GENE8239, TP57577_TGAC_V2_GENE8241, TP57577_TGAC_V2_GENE8249, TP57577_TGAC_V2_GENE8251, TP57577_TGAC_V2_GENE15423, TP57577_TGAC_V2_GENE33248, TP57577_TGAC_V2_GENE10199, TP57577_TGAC_V2_GENE10776, TP57577_TGAC_V2_GENE39895, TP57577_TGAC_V2_GENE20459, TP57577_TGAC_V2_GENE20219
4. a secondary alcohol + an oxidized electron carrier => a ketone + a reduced two electron carrier (EC 1.1.99; RXN-1023)
   no enzyme is linked to this step in the database
5. a very-long-chain fatty acyl-CoA + 2 NADPH + 2 H+ => a very-long-chain fatty alcohol + 2 NADP+ + coenzyme A (EC 1.2.1; RXNQT-4192)
   no enzyme is linked to this step in the database
6. a very-long-chain fatty alcohol + a long-chain fatty acyl-CoA => a wax ester + coenzyme A (EC 2.3.1.75; RXNQT-4193)
   no enzyme is linked to this step in the database

Genes (50): TP57577_TGAC_V2_GENE594, TP57577_TGAC_V2_GENE40302, TP57577_TGAC_V2_GENE17384, TP57577_TGAC_V2_GENE828, TP57577_TGAC_V2_GENE25196, TP57577_TGAC_V2_GENE25197, TP57577_TGAC_V2_GENE25199, TP57577_TGAC_V2_GENE40674, TP57577_TGAC_V2_GENE5352, TP57577_TGAC_V2_GENE14368, TP57577_TGAC_V2_GENE14372, TP57577_TGAC_V2_GENE14381, TP57577_TGAC_V2_GENE14385, TP57577_TGAC_V2_GENE9321, TP57577_TGAC_V2_GENE14493, TP57577_TGAC_V2_GENE9315, TP57577_TGAC_V2_GENE35395, TP57577_TGAC_V2_GENE20843, TP57577_TGAC_V2_GENE33288, TP57577_TGAC_V2_GENE30232, TP57577_TGAC_V2_GENE22793, TP57577_TGAC_V2_GENE39505, TP57577_TGAC_V2_GENE19647, TP57577_TGAC_V2_GENE29771, TP57577_TGAC_V2_GENE39700, TP57577_TGAC_V2_GENE15207, TP57577_TGAC_V2_GENE33252, TP57577_TGAC_V2_GENE32530, TP57577_TGAC_V2_GENE32524, TP57577_TGAC_V2_GENE32553, TP57577_TGAC_V2_GENE35771, TP57577_TGAC_V2_GENE39713, TP57577_TGAC_V2_GENE8229, TP57577_TGAC_V2_GENE8337, TP57577_TGAC_V2_GENE8230, TP57577_TGAC_V2_GENE8231, TP57577_TGAC_V2_GENE8232, TP57577_TGAC_V2_GENE8235, TP57577_TGAC_V2_GENE8236, TP57577_TGAC_V2_GENE8239, TP57577_TGAC_V2_GENE8241, TP57577_TGAC_V2_GENE8249, TP57577_TGAC_V2_GENE8251, TP57577_TGAC_V2_GENE15423, TP57577_TGAC_V2_GENE33248, TP57577_TGAC_V2_GENE10199, TP57577_TGAC_V2_GENE10776, TP57577_TGAC_V2_GENE39895, TP57577_TGAC_V2_GENE20459, TP57577_TGAC_V2_GENE20219

Identifier: PWY-282
Pathway class: Epidermal Structures; Fatty Acid and Lipid Biosynthesis
Linked pathways: a very-long-chain fatty acyl-CoA -> very long chain fatty acid biosynthesis I
Evidence in the reference record: experimental
References: PMID 10330468, 16980563, 18621978, 17905869

Summary (from the reference record of this pathway):
Above-ground epidermal surfaces of vascular plants are covered by a lipophilic layer known as the cuticle. Plant cuticles are composed of cutin (cutin biosynthesis) and cuticular wax. The major components of cuticular wax are very long chain fatty acids (chain length is greater than 18 carbon) and very long chain fatty acid derived aldehydes, alkanes, secondary alcohols, ketones, primary alcohols, and wax esters. The composition of cuticular wax varies among species and even within species in different tissues and at different developmental stages.
